Organism: Nadsonia fulvescens var. elongata DSM 6958. Proteins placed by automatic annotation (unreviewed entries).

Member: tRNA 4-demethylwyosine synthase (AdoMet-dependent) (EC 4.1.3.44). Genes: NADFUDRAFT_39863 (A0A1E3PUG5)
  N(1)-methylguanosine(37) in tRNA(Phe) + pyruvate + S-adenosyl-L-methionine = 4-demethylwyosine(37) in tRNA(Phe) + 5'-deoxyadenosine + L-methionine + CO2 + H2O [RHEA:36347]
Member: tRNA(Phe) [7-(3-amino-3-carboxypropyl)wyosine(37)-O]-methyltransferase (EC 2.1.1.290); tRNA(Phe) {7-[3-amino-3-(methoxycarbonyl)propyl]wyosine(37)-N}-methoxycarbonyltransferase (EC 2.3.1.231). Genes: NADFUDRAFT_49845 (A0A1E3PPQ3)
  7-[(3S)-3-amino-3-carboxypropyl]wyosine(37) in tRNA(Phe) + S-adenosyl-L-methionine = 7-[(3S)-(3-amino-3-methoxycarbonyl)propyl]wyosine(37) in tRNA(Phe) + S-adenosyl-L-homocysteine [RHEA:36903]
  7-[(3S)-(3-amino-3-methoxycarbonyl)propyl]wyosine(37) in tRNA(Phe) + S-adenosyl-L-methionine + CO2 = wybutosine(37) in tRNA(Phe) + S-adenosyl-L-homocysteine + 2 H(+) [RHEA:37119]

Pathway: wybutosine-tRNA(Phe) biosynthesis (trna modification) in Nadsonia fulvescens var. elongata DSM 6958.
